# Fatty acid elongation - Colletotrichum higginsianum
KEGG pathway chig00062
Organism: Colletotrichum higginsianum (Eukaryotes > Fungi > Ascomycetes > Sordariomycetes)
The steps and any description are KEGG's general ones. This genome's genes are matched to them by orthology.
Class: Metabolism > Lipid metabolism

Reactions:
* (3S)-3-Hydroxyacyl-CoA <=> trans-2,3-Dehydroacyl-CoA. (3S)-3-Hydroxyacyl-CoA <=> trans-2,3-Dehydroacyl-CoA + H2O (R02685, EC 4.2.1.17). Catalysed by enoyl-CoA hydratase: CH63R_02202, CH63R_02957.
* trans-2,3-Dehydroacyl-CoA => Acyl-CoA. Acyl-CoA + NADP+ <=> trans-2,3-Dehydroacyl-CoA + NADPH + H+ (R07162, EC 1.3.1.38). Catalysed by mitochondrial enoyl-[acyl-carrier protein] reductase / trans-2-enoyl-CoA reductase: CH63R_07598.
* (S)-Hydroxyhexanoyl-CoA <=> trans-Hex-2-enoyl-CoA. (S)-Hydroxyhexanoyl-CoA <=> trans-Hex-2-enoyl-CoA + H2O (R04749, EC 4.2.1.17). Catalysed by enoyl-CoA hydratase: CH63R_02202, CH63R_02957.
* trans-Hex-2-enoyl-CoA => Hexanoyl-CoA. trans-Hex-2-enoyl-CoA + NADPH + H+ <=> Hexanoyl-CoA + NADP+ (R06985, EC 1.3.1.38). Catalysed by mitochondrial enoyl-[acyl-carrier protein] reductase / trans-2-enoyl-CoA reductase: CH63R_07598.
* (S)-3-Hydroxyoctanoyl-CoA <=> trans-Oct-2-enoyl-CoA. (S)-3-Hydroxyoctanoyl-CoA <=> trans-Oct-2-enoyl-CoA + H2O (R04746, EC 4.2.1.17). Catalysed by enoyl-CoA hydratase: CH63R_02202, CH63R_02957.
* trans-Oct-2-enoyl-CoA => Octanoyl-CoA. Octanoyl-CoA + NADP+ <=> trans-Oct-2-enoyl-CoA + NADPH + H+ (R03776, EC 1.3.1.38). Catalysed by mitochondrial enoyl-[acyl-carrier protein] reductase / trans-2-enoyl-CoA reductase: CH63R_07598.
* (S)-Hydroxydecanoyl-CoA <=> trans-Dec-2-enoyl-CoA. (S)-Hydroxydecanoyl-CoA <=> trans-Dec-2-enoyl-CoA + H2O (R04744, EC 4.2.1.17). Catalysed by enoyl-CoA hydratase: CH63R_02202, CH63R_02957.
* trans-Dec-2-enoyl-CoA => Decanoyl-CoA. Decanoyl-CoA + NADP+ <=> trans-Dec-2-enoyl-CoA + NADPH + H+ (R04753, EC 1.3.1.38). Catalysed by mitochondrial enoyl-[acyl-carrier protein] reductase / trans-2-enoyl-CoA reductase: CH63R_07598.
* (S)-3-Hydroxydodecanoyl-CoA <=> 2-trans-Dodecenoyl-CoA. (S)-3-Hydroxydodecanoyl-CoA <=> 2-trans-Dodecenoyl-CoA + H2O (R04170, EC 4.2.1.17). Catalysed by enoyl-CoA hydratase: CH63R_02202, CH63R_02957.
* 2-trans-Dodecenoyl-CoA => Lauroyl-CoA. Lauroyl-CoA + NADP+ <=> 2-trans-Dodecenoyl-CoA + NADPH + H+ (R03856, EC 1.3.1.38). Catalysed by mitochondrial enoyl-[acyl-carrier protein] reductase / trans-2-enoyl-CoA reductase: CH63R_07598.
* (S)-3-Hydroxytetradecanoyl-CoA <=> trans-Tetradec-2-enoyl-CoA. (S)-3-Hydroxytetradecanoyl-CoA <=> trans-Tetradec-2-enoyl-CoA + H2O (R04740, EC 4.2.1.17). Catalysed by enoyl-CoA hydratase: CH63R_02202, CH63R_02957.
* trans-Tetradec-2-enoyl-CoA => Tetradecanoyl-CoA. Tetradecanoyl-CoA + NADP+ <=> trans-Tetradec-2-enoyl-CoA + NADPH + H+ (R03989, EC 1.3.1.38). Catalysed by mitochondrial enoyl-[acyl-carrier protein] reductase / trans-2-enoyl-CoA reductase: CH63R_07598.
* (S)-3-Hydroxyhexadecanoyl-CoA <=> trans-Hexadec-2-enoyl-CoA. (S)-3-Hydroxyhexadecanoyl-CoA <=> trans-Hexadec-2-enoyl-CoA + H2O (R04738, EC 4.2.1.17). Catalysed by enoyl-CoA hydratase: CH63R_02202, CH63R_02957.
* trans-Hexadec-2-enoyl-CoA => Palmitoyl-CoA. Palmitoyl-CoA + NADP+ <=> trans-Hexadec-2-enoyl-CoA + NADPH + H+ (R01278, EC 1.3.1.38). Catalysed by mitochondrial enoyl-[acyl-carrier protein] reductase / trans-2-enoyl-CoA reductase: CH63R_07598.
* Palmitoyl-CoA => Hexadecanoic acid. Palmitoyl-CoA + H2O <=> CoA + Hexadecanoic acid (R01274, EC 3.1.2.22). Catalysed by palmitoyl-protein thioesterase: CH63R_13700.
* Malonyl-CoA + Very-long-chain acyl-CoA => Very-long-chain 3-oxoacyl-CoA. Very-long-chain acyl-CoA + Malonyl-CoA <=> Very-long-chain 3-oxoacyl-CoA + CO2 + CoA (R10825, EC 2.3.1.199). Catalysed by fatty acid elongase 3: CH63R_04116, CH63R_06044.
* Very-long-chain 3-oxoacyl-CoA => Very-long-chain (3R)-3-hydroxyacyl-CoA. Very-long-chain (3R)-3-hydroxyacyl-CoA + NADP+ <=> Very-long-chain 3-oxoacyl-CoA + NADPH + H+ (R10826, EC 1.1.1.330). Catalysed by 17beta-estradiol 17-dehydrogenase / very-long-chain 3-oxoacyl-CoA reductase: CH63R_13892.
* Very-long-chain (3R)-3-hydroxyacyl-CoA => Very-long-chain trans-2,3-dehydroacyl-CoA. Very-long-chain (3R)-3-hydroxyacyl-CoA <=> Very-long-chain trans-2,3-dehydroacyl-CoA + H2O (R10827, EC 4.2.1.134). Catalysed by very-long-chain (3R)-3-hydroxyacyl-CoA dehydratase: CH63R_00275, CH63R_03084.
* Very-long-chain trans-2,3-dehydroacyl-CoA => Long-chain acyl-CoA. Very-long-chain acyl-CoA + NADP+ <=> Very-long-chain trans-2,3-dehydroacyl-CoA + NADPH + H+ (R10828, EC 1.3.1.93). Catalysed by very-long-chain enoyl-CoA reductase: CH63R_10413.

Compounds on the reference map, across all species:
Acetyl-CoA; Acyl-CoA; Malonyl-CoA; Butanoyl-CoA; Palmitoyl-CoA; Fatty acid; Hexadecanoic acid; 3-Oxoacyl-CoA; 2,3-Dehydroacyl-CoA; Long-chain fatty acid; (3S)-3-Hydroxyacyl-CoA; trans-2,3-Dehydroacyl-CoA; Lauroyl-CoA; Octanoyl-CoA; Tetradecanoyl-CoA; Long-chain acyl-CoA; 2-trans-Dodecenoyl-CoA; (S)-3-Hydroxyhexadecanoyl-CoA; 3-Oxopalmitoyl-CoA; (S)-3-Hydroxytetradecanoyl-CoA; 3-Oxotetradecanoyl-CoA; (S)-3-Hydroxydodecanoyl-CoA; 3-Oxododecanoyl-CoA; (S)-Hydroxydecanoyl-CoA; 3-Oxodecanoyl-CoA; (S)-3-Hydroxyoctanoyl-CoA; 3-Oxooctanoyl-CoA; (S)-Hydroxyhexanoyl-CoA; 3-Oxohexanoyl-CoA; Hexanoyl-CoA; trans-Hex-2-enoyl-CoA; trans-Hexadec-2-enoyl-CoA; trans-Tetradec-2-enoyl-CoA; Decanoyl-CoA; trans-Dec-2-enoyl-CoA; trans-Oct-2-enoyl-CoA; Very-long-chain acyl-CoA; Very-long-chain 3-oxoacyl-CoA; Very-long-chain (3R)-3-hydroxyacyl-CoA; Very-long-chain trans-2,3-dehydroacyl-CoA

Modules complete in this genome:
* Fatty acid elongation in endoplasmic reticulum (M00415)

Related pathways:
* Fatty acid degradation; Cutin, suberine and wax biosynthesis
